Multi-process regulation > phosphatidylinositol and inositol phosphate system > degradation > 5-phosphatase activities > type-IV inositol-polyphosphate 5-phosphatase
Asparagus officinalis, MapMan bin assignment (PLAZA 5.0)

Identifier: 27.5.2.4.3
Parent bin: Multi-process regulation > phosphatidylinositol and inositol phosphate system > degradation > 5-phosphatase activities

Genes assigned to this bin (1):
- evm.TU.AsparagusV1_03.806.V1.1
